Lanosterol biosynthesis in Hevea brasiliensis

Class: Terpene metabolism. Proteins placed by automatic annotation (unreviewed entries).

Sub-pathway: lanosterol from farnesyl diphosphate
Step 1 of 3: squalene synthase (EC 2.5.1.21). Genes: GH714_030452 (A0A6A6LPC0), GH714_031262 (A0A6A6NBM8)
  2 (2E,6E)-farnesyl diphosphate + NADPH + H(+) = squalene + 2 diphosphate + NADP(+) [RHEA:32295]
  2 (2E,6E)-farnesyl diphosphate + NADH + H(+) = squalene + 2 diphosphate + NAD(+) [RHEA:32299]
Step 2 of 3: squalene monooxygenase (EC 1.14.14.17). Genes: GH714_015963 (A0A6A6K6H9), GH714_008939 (A0A6A6KZ05), GH714_008905 (A0A6A6KZ06), GH714_008925 (A0A6A6KZ27), GH714_008736 (A0A6A6L207), GH714_008968 (A0A6A6L2C4), GH714_033370 (A0A6A6L4R5), GH714_033436 (A0A6A6L6G5), GH714_025026 (A0A6A6LR80), GH714_004219 (A0A6A6MB09), GH714_030229 (A0A6A6N3D8), GH714_030171 (A0A6A6N5J1), GH714_030361 (A0A6A6N5M1), GH714_030597 (A0A6A6N5Q9), GH714_030344 (A0A6A6N5X0), GH714_030523 (A0A6A6N601), GH714_036101 (A0A6A6N760), GH714_030102 (A0A6A6N779), GH714_030368 (A0A6A6N851), GH714_032210 (A0A6A6N8R5), GH714_032238 (A0A6A6N8Z0), GH714_036102 (A0A6A6N9J0), GH714_004186 (A0A6A6NFQ6), GH714_022106 (A0A6A6NID9)
  squalene + reduced [NADPH--hemoprotein reductase] + O2 = (S)-2,3-epoxysqualene + oxidized [NADPH--hemoprotein reductase] + H2O + H(+) [RHEA:25282]
